One subsystem of 1307443.5 (emmamglass/Bacterial_Pathogens_GENRE_Database), a genome-scale metabolic model of Fusobacterium hwasookii ChDC F206: 6 reactions and 9 genes.
The model file names no subsystems; reactions are grouped by the subsystem or pathway that their identifiers have in BiGG, VMH, KEGG or MetaCyc, so a group may be only a fragment of its pathway.
Identifiers like fpf:DCC35_10675 are KEGG genes, often of other species, which seem to stand in for this genome's matching genes.

1. Indole Acetamide Hydrolase, EC 3.5.1.4
   Indole-3-acetamide + H2O → Indoleacetate + NH3  (cytosol)
   Genes: fpf:DCC35_10675 or lagg:B0E33_10030 or lte:JMUB4039_0027 or cad:Curi_c17470 or vei:Veis_0353

2. Indole-3-acetaldehyde:NAD+ oxidoreductase, EC 1.2.1.3
   Indoleacetaldehyde + H2O + NAD ⇌ NADH + 2 H+ + Indoleacetate  (cytosol)
   Genes: fhw:RN87_05310

3. L-Tryptophan Indole-Lyase (Deaminating; Pyruvate-Forming), EC 4.1.99.1
   L-Tryptophan + H2O ⇌ indol + NH3 + Pyruvate  (cytosol)
   Genes: fhw:RN87_03445

4. Acetyl-CoA:aralkylamine N-acetyltransferase, EC 2.3.1.87
   Serotonin + Acetyl-CoA → N-Acetylserotonin + CoA + H+  (cytosol)
   Genes: ssp:SSP2346 or eame:GXP68_21665

5. 5-Hydroxyindoleacetaldehyde:NAD+ oxidoreductase, EC 1.2.1.3
   5-Hydroxyindoleacetaldehyde + H2O + NAD ⇌ 5-Hydroxyindoleacetate + NADH + 2 H+  (cytosol)
   Genes: fhw:RN87_05310

6. 5-Hydroxykynurenine:2-oxoglutarate aminotransferase, EC 2.6.1.-
   5-Hydroxykynurenine + 2-Oxo acid ⇌ 4-(2-Amino-5-hydroxyphenyl)-2,4-dioxobutanoate + Amino acid  (cytosol)

Genes: fpf:DCC35_10675, lagg:B0E33_10030, lte:JMUB4039_0027, cad:Curi_c17470, vei:Veis_0353, fhw:RN87_03445, ssp:SSP2346, eame:GXP68_21665, fhw:RN87_05310

Subsystem: Tryptophan metabolism